Pathway: ABC transporters - Nocardia asteroides
KEGG pathway nad02010
Organism: Nocardia asteroides (Prokaryotes > Bacteria > Actinomycetota > Nocardia)
Projected from a reference pathway through KEGG orthologs, so not all of it need apply to this organism.
Class: Environmental Information Processing > Membrane transport

[Interactions and regulation (reference wiring, genes placed by orthology)]
  Sulfate/Thiosulfate is linked to the complex of cysA_2 + cysW_3 + cysW_2 (relation type not given).
  Orthophosphate is linked to the complex of pstB3 + pstA + pstC + pstS3/pstS (relation type not given).
  Lipopolysaccharide is linked to the complex of tagH + NCTC11293_00963 [wzm] (relation type not given).
  Alkanesulfonate is linked to the complex of ssuB_1 group (ssuB_1, ssuB_2, ssuB_4, ssuB_5) + ssuC_1 group (ssuC_1, ssuC_2, ssuC_4, cmpB_2) + ssuA_1 group (ssuA_1, ssuA_2, ssuA_3, ssuA_4, ssuA_5) (relation type not given).
  Hemine is linked to the complex of lolD_2 + NCTC11293_06418 [hrtB] (relation type not given).
  Fe3+ is linked to the complex of fbpC_5 + cysW_1 + fbpA_4 (relation type not given).
  Molybdate is linked to the complex of cysA_1 + modB_1 + modA (relation type not given).
  L-Cystine is linked to the complex of tcyB + tcyA (relation type not given).
  L-Glutamate is linked to the complex of glnQ_2 + gltK + artQ_2 + fliY (relation type not given).
  2-Aminoethylphosphonate is linked to the complex of modB_2 + potA_2 + futA1 + cysW_4 (relation type not given).
  Maltose/Maltodextrin is linked to ugpC_1 (relation type not given).
  Betaine/Choline/L-Proline is linked to the complex of proV_1/cysA_3/proV_2 + yehW_1 group (yehW_1, yehY_1, yehW_2, yehY_2, yehY_3, yehY_4) + opuBC_1 group (opuBC_1, opuCC, opuBC_2, NCTC11293_06019 [opuC]) (relation type not given).
  Galactose oligosaccharide/Cyclomaltodextrin/Maltodextrin is linked to ugpC_1 (relation type not given).
  L-Valine/L-Leucine/L-Isoleucine is linked to the complex of livF_4/livF_2/livF_3 + tcyN/artM_2/livF_4 + NCTC11293_02929 [livM]/NCTC11293_02959 [livM] + livH_2/livH_3/livH_4 + braC_1/braC_2/NCTC11293_02928 [livK] (relation type not given).
  Melibiose/Raffinose/Isomaltotriose is linked to ugpC_1 (relation type not given).
  Mannitol/D-Sorbitol is linked to ugpC_1 (relation type not given).
  D-Methionine is linked to the complex of metN + metP + metQ (relation type not given).
  Urea is linked to the complex of livF_1 + lptB + NCTC11293_00189 [urtC] + livH_1 + amiC_1/amiC_2 (relation type not given).
  Sucrose/Maltose/alpha,alpha-Trehalose is linked to ugpC_1 (relation type not given).
  Oligopeptide is linked to the complex of gsiA_2 + gsiD_1 + dppB_1 + oppA (relation type not given).
  alpha,alpha-Trehalose/Maltose is linked to the complex of ycjP_1 + ycjO + NCTC11293_00603 [thuE] (relation type not given).
  Glutathione is linked to the complex of gsiA_1 + oppC_1 + gsiC_1 + NCTC11293_00891 [gsiB]/NCTC11293_00890 [gsiB]/NCTC11293_00892 [gsiB] (relation type not given).
  Cellobiose is linked to ugpC_1 (relation type not given).
  alpha-1,5-L-Arabinobiose/alpha-1,5-L-Arabinotriose/alpha-1,5-L-Arabinotetraose is linked to ugpC_1 (relation type not given).
  Chitobiose is linked to ugpC_1 (relation type not given).
  Phospholipid is linked to the complex of NCTC11293_00018 [mlaF] + mlaE_1 group (mlaE_1, mlaE_2, mlaE_3, mlaE_4, mlaE_5, mlaE_6, mlaE_7, mlaE_8, mlaE_9, mlaE_10, mlaE_11, mlaE_12, mlaE_13, mlaE_14) + mlaD_1 group (mlaD_1, mlaD_2, NCTC11293_00706 [mlaD], NCTC11293_00707 [mlaD], NCTC11293_00708 [mlaD], NCTC11293_00709 [mlaD], NCTC11293_00710 [mlaD], NCTC11293_00711 [mlaD], NCTC11293_01301 [mlaD], NCTC11293_01302 [mlaD], NCTC11293_01303 [mlaD], NCTC11293_01304 [mlaD], NCTC11293_01305 [mlaD], NCTC11293_01306 [mlaD], NCTC11293_02011 [mlaD], NCTC11293_02012 [mlaD], NCTC11293_02013 [mlaD], NCTC11293_02014 [mlaD], NCTC11293_02015 [mlaD], NCTC11293_03544 [mlaD], NCTC11293_03545 [mlaD], NCTC11293_03546 [mlaD], NCTC11293_03547 [mlaD], NCTC11293_03549 [mlaD], NCTC11293_03632 [mlaD], NCTC11293_03633 [mlaD], NCTC11293_03634 [mlaD], NCTC11293_03635 [mlaD], NCTC11293_03637 [mlaD], NCTC11293_04161 [mlaD], NCTC11293_04162 [mlaD], NCTC11293_04163 [mlaD], NCTC11293_04164 [mlaD], NCTC11293_04165 [mlaD], NCTC11293_04278 [mlaD], NCTC11293_04673 [mlaD], NCTC11293_04674 [mlaD], NCTC11293_04675 [mlaD], NCTC11293_04676 [mlaD], NCTC11293_04677 [mlaD], NCTC11293_02010 [mlaD], NCTC11293_04160 [mlaD], NCTC11293_04678 [mlaD]) (relation type not given).
  Manganese is linked to the complex of yusV_2 + mntB_1 + NCTC11293_02059 [mntC] (relation type not given).
  Coelichelin/Fe-enterobactin is linked to the complex of fepB_2 group (fepB_2, fepB_1, yhfQ, yfiY_1) + fepD_1/fepD_2/fepD_3 + yusV_1/yusV_5/yusV_6 + fepG_1/fecD/fepG_2 (relation type not given).
  D-Glucose/D-Mannose is linked to ugpC_1 (relation type not given).
  Adenosine/Inosine/Uridine is linked to the complex of NCTC11293_03580 [bmpA] + NCTC11293_03577 [nupC] + rbsA + NCTC11293_03578 [nupB] (relation type not given).
  Biotin is linked to the complex of bioN + bioM + bioY (relation type not given).
  Biotin is linked to the complex of ecfT + bioY (relation type not given).
  sn-Glycerol 3-phosphate is linked to the complex of ugpC_2/ugpC_3 + ycjP_2/ycjP_3 + ugpA_1/ugpA_2 + lacE/NCTC11293_04609 [ugpB] (relation type not given).

[Genes]
  sbp (NCTC11293_02389): Sulfate-binding protein precursor [K23163]
  cysW_2 (NCTC11293_02390): Sulfate transport system permease protein CysW [K02046]
  cysW_3 (NCTC11293_02391): Sulfate transport system permease protein CysW [K02047]
  cysA_2 (NCTC11293_02392): Sulfate/thiosulfate import ATP-binding protein CysA [K02045; EC 7.3.2.3]
  ssuA_1 (NCTC11293_00292): Putative aliphatic sulfonates-binding protein precursor [K15553]
  ssuA_2 (NCTC11293_02881): Putative aliphatic sulfonates-binding protein precursor [K15553]
  ssuA_3 (NCTC11293_03652): Putative aliphatic sulfonates-binding protein precursor [K15553]
  ssuA_4 (NCTC11293_03659): Putative aliphatic sulfonates-binding protein precursor [K15553]
  ssuA_5 (NCTC11293_03673): Putative aliphatic sulfonates-binding protein precursor [K15553]
  ssuC_1 (NCTC11293_00294): Putative aliphatic sulfonates transport permease protein ssuC [K15554]
  ssuC_2 (NCTC11293_02882): Putative aliphatic sulfonates transport permease protein ssuC [K15554]
  ssuC_4 (NCTC11293_03653): Putative aliphatic sulfonates transport permease protein ssuC [K15554]
  cmpB_2 (NCTC11293_03672): Bicarbonate transport system permease protein CmpB [K15554]
  ssuB_1 (NCTC11293_00293): Aliphatic sulfonates import ATP-binding protein SsuB [K15555; EC 7.6.2.14]
  ssuB_2 (NCTC11293_02883): Aliphatic sulfonates import ATP-binding protein SsuB [K15555; EC 7.6.2.14]
  ssuB_4 (NCTC11293_03654): Aliphatic sulfonates import ATP-binding protein SsuB [K15555; EC 7.6.2.14]
  ssuB_5 (NCTC11293_03671): Aliphatic sulfonates import ATP-binding protein SsuB [K15555; EC 7.6.2.14]
  modA (NCTC11293_00739): Molybdate-binding periplasmic protein precursor [K02020]
  modB_1 (NCTC11293_00738): Molybdenum transport system permease protein modB [K02018]
  cysA_1 (NCTC11293_00737): Sulfate/thiosulfate import ATP-binding protein CysA [K02017; EC 7.3.2.5]
  fbpA_4 (NCTC11293_01927): Iron(III)-binding periplasmic protein [K02012]
  cysW_1 (NCTC11293_01926): Sulfate transport system permease protein CysW [K02011]
  fbpC_5 (NCTC11293_01925): Fe(3+) ions import ATP-binding protein FbpC [K02010; EC 7.2.2.7]
  futA1 (NCTC11293_05309): Iron uptake protein A1 precursor [K11081]
  modB_2 (NCTC11293_05306): Molybdenum transport system permease protein modB [K11082]
  cysW_4 (NCTC11293_05307): Sulfate transport system permease protein CysW [K11083]
  potA_2 (NCTC11293_05308): Spermidine/putrescine import ATP-binding protein PotA [K11084]
  opuBC_1 (NCTC11293_03384): Choline-binding protein precursor [K05845]
  opuCC (NCTC11293_05197): Osmoprotectant-binding protein [K05845]
  NCTC11293_06019: Substrate binding domain of ABC-type glycine betaine transport system [K05845]
  opuBC_2 (NCTC11293_06020): Choline-binding protein precursor [K05845]
  yehW_1 (NCTC11293_03385): Putative osmoprotectant uptake system permease protein yehW [K05846]
  yehY_1 (NCTC11293_03387): Putative osmoprotectant uptake system permease protein yehY [K05846]
  yehW_2 (NCTC11293_05198): Putative osmoprotectant uptake system permease protein yehW [K05846]
  yehY_2 (NCTC11293_05200): Putative osmoprotectant uptake system permease protein yehY [K05846]
  yehY_3 (NCTC11293_06022): Putative osmoprotectant uptake system permease protein yehY [K05846]
  yehY_4 (NCTC11293_06023): Putative osmoprotectant uptake system permease protein yehY [K05846]
  proV_1 (NCTC11293_03386): Glycine betaine/L-proline transport ATP-binding protein ProV [K05847; EC 7.6.2.9]
  cysA_3 (NCTC11293_05199): Sulfate/thiosulfate import ATP-binding protein CysA [K05847; EC 7.6.2.9]
  proV_2 (NCTC11293_06021): Glycine betaine/L-proline transport ATP-binding protein ProV [K05847; EC 7.6.2.9]
  ugpC_1 (NCTC11293_00592): sn-glycerol-3-phosphate import ATP-binding protein UgpC [K10112; EC 7.5.2.-]
  NCTC11293_00603: Probable ABC transporter-binding protein DR_1438 precursor [K10236]
  ycjO (NCTC11293_00604): Inner membrane ABC transporter permease protein ycjO [K10237]
  ycjP_1 (NCTC11293_00605): Inner membrane ABC transporter permease protein ycjP [K10238]
  NCTC11293_00706: virulence factor Mce family protein [K02067]
  NCTC11293_00707: virulence factor Mce family protein [K02067]
  NCTC11293_00708: virulence factor Mce family protein [K02067]
  NCTC11293_00709: virulence factor Mce family protein [K02067]
  NCTC11293_00710: virulence factor Mce family protein [K02067]
  NCTC11293_00711: virulence factor Mce family protein [K02067]
  NCTC11293_01301: virulence factor Mce family protein [K02067]
  NCTC11293_01302: virulence factor Mce family protein [K02067]
  NCTC11293_01303: virulence factor Mce family protein [K02067]
  NCTC11293_01304: virulence factor Mce family protein [K02067]
  NCTC11293_01305: virulence factor Mce family protein [K02067]
  NCTC11293_01306: virulence factor Mce family protein [K02067]
  NCTC11293_02011: virulence factor Mce family protein [K02067]
  NCTC11293_02012: virulence factor Mce family protein [K02067]
  NCTC11293_02013: virulence factor Mce family protein [K02067]
  NCTC11293_02014: virulence factor Mce family protein [K02067]
  NCTC11293_02015: virulence factor Mce family protein [K02067]
  NCTC11293_03544: virulence factor Mce family protein [K02067]
  NCTC11293_03545: virulence factor Mce family protein [K02067]
  NCTC11293_03546: virulence factor Mce family protein [K02067]
  NCTC11293_03547: virulence factor Mce family protein [K02067]
  mlaD_1 (NCTC11293_03548): Probable phospholipid ABC transporter-binding protein mlaD [K02067]
  NCTC11293_03549: virulence factor Mce family protein [K02067]
  NCTC11293_03632: virulence factor Mce family protein [K02067]
  NCTC11293_03633: virulence factor Mce family protein [K02067]
  NCTC11293_03634: virulence factor Mce family protein [K02067]
  NCTC11293_03635: virulence factor Mce family protein [K02067]
  mlaD_2 (NCTC11293_03636): Probable phospholipid ABC transporter-binding protein mlaD [K02067]
  NCTC11293_03637: virulence factor Mce family protein [K02067]
  NCTC11293_04161: virulence factor Mce family protein [K02067]
  NCTC11293_04162: virulence factor Mce family protein [K02067]
  NCTC11293_04163: virulence factor Mce family protein [K02067]
  NCTC11293_04164: virulence factor Mce family protein [K02067]
  NCTC11293_04165: virulence factor Mce family protein [K02067]
  NCTC11293_04278: virulence factor Mce family protein [K02067]
  NCTC11293_04673: virulence factor Mce family protein [K02067]
  NCTC11293_04674: virulence factor Mce family protein [K02067]
  NCTC11293_04675: virulence factor Mce family protein [K02067]
  NCTC11293_04676: virulence factor Mce family protein [K02067]
  NCTC11293_04677: virulence factor Mce family protein [K02067]
  NCTC11293_02010: virulence factor Mce family protein [K02067]
  NCTC11293_04160: virulence factor Mce family protein [K02067]
  NCTC11293_04678: virulence factor Mce family protein [K02067]
  mlaE_1 (NCTC11293_00712): Probable phospholipid ABC transporter permease protein mlaE [K02066]
  mlaE_2 (NCTC11293_00713): Probable phospholipid ABC transporter permease protein mlaE [K02066]
  mlaE_3 (NCTC11293_01299): Probable phospholipid ABC transporter permease protein mlaE [K02066]
  mlaE_4 (NCTC11293_01300): Probable phospholipid ABC transporter permease protein mlaE [K02066]
  mlaE_5 (NCTC11293_02008): Probable phospholipid ABC transporter permease protein mlaE [K02066]
  mlaE_6 (NCTC11293_02009): Probable phospholipid ABC transporter permease protein mlaE [K02066]
  mlaE_7 (NCTC11293_03550): Probable phospholipid ABC transporter permease protein mlaE [K02066]
  mlaE_8 (NCTC11293_03551): Probable phospholipid ABC transporter permease protein mlaE [K02066]
  mlaE_9 (NCTC11293_03630): Probable phospholipid ABC transporter permease protein mlaE [K02066]
  mlaE_10 (NCTC11293_03631): Probable phospholipid ABC transporter permease protein mlaE [K02066]
  mlaE_11 (NCTC11293_04158): Probable phospholipid ABC transporter permease protein mlaE [K02066]
  mlaE_12 (NCTC11293_04159): Probable phospholipid ABC transporter permease protein mlaE [K02066]
  mlaE_13 (NCTC11293_04679): Probable phospholipid ABC transporter permease protein mlaE [K02066]
  mlaE_14 (NCTC11293_04680): Probable phospholipid ABC transporter permease protein mlaE [K02066]
  NCTC11293_00018: Uncharacterized ABC transporter ATP-binding protein HI_1087 [K02065]
  NCTC11293_03580: Purine-binding protein BAB2_0673 precursor [K07335]
  NCTC11293_03578: ABC-type uncharacterized transport system, permease component [K23535]
  NCTC11293_03577: ABC-type uncharacterized transport system, permease component [K23536]
  rbsA (NCTC11293_03579): Ribose import ATP-binding protein RbsA [K23537]
  NCTC11293_04609: glycerol-3-phosphate transporter periplasmic binding protein [K05813]
  lacE (NCTC11293_00722): Lactose-binding protein precursor [K05813]
  ugpA_1 (NCTC11293_00720): sn-glycerol-3-phosphate transport system permease protein ugpA [K05814]
  ugpA_2 (NCTC11293_04611): sn-glycerol-3-phosphate transport system permease protein ugpA [K05814]
  ycjP_2 (NCTC11293_00721): Inner membrane ABC transporter permease protein ycjP [K05815]
  ycjP_3 (NCTC11293_04612): Inner membrane ABC transporter permease protein ycjP [K05815]
  ugpC_2 (NCTC11293_00723): sn-glycerol-3-phosphate import ATP-binding protein UgpC [K05816; EC 7.6.2.10]
  ugpC_3 (NCTC11293_04608): sn-glycerol-3-phosphate import ATP-binding protein UgpC [K05816; EC 7.6.2.10]
  pstS3 (NCTC11293_01377): Antigen Ag88 [K02040]
  pstS (NCTC11293_05397): Phosphate-binding protein pstS precursor [K02040]
  pstC (NCTC11293_01378): Phosphate transport system permease protein pstC [K02037]
  pstA (NCTC11293_01379): Phosphate transport system permease protein pstA [K02038]
  pstB3 (NCTC11293_01380): Phosphate import ATP-binding protein PstB 3 [K02036; EC 7.3.2.1]
  fliY (NCTC11293_05192): Sulfate starvation-induced protein 7 [K10005]
  artQ_2 (NCTC11293_05193): Arginine transport system permease protein ArtQ [K10006]
  gltK (NCTC11293_05194): Glutamate/aspartate transport system permease protein gltK [K10007]
  glnQ_2 (NCTC11293_05191): Glutamine transport ATP-binding protein GlnQ [K10008; EC 7.4.2.1]
  tcyA (NCTC11293_02948): L-cystine-binding protein tcyA precursor [K02424]
  tcyB (NCTC11293_02949): L-cystine transport system permease protein tcyB [K10009]
  NCTC11293_02928: leucine ABC transporter subunit substrate-binding protein LivK [K01999]
  braC_1 (NCTC11293_00221): Leucine-, isoleucine-, valine-, threonine-, and alanine-binding protein precursor [K01999]
  braC_2 (NCTC11293_02957): Leucine-, isoleucine-, valine-, threonine-, and alanine-binding protein precursor [K01999]
  livH_2 (NCTC11293_00220): LIV-I protein H [K01997]
  livH_3 (NCTC11293_02930): LIV-I protein H [K01997]
  livH_4 (NCTC11293_02958): LIV-I protein H [K01997]
  NCTC11293_02929: leucine/isoleucine/valine transporter permease subunit [K01998]
  NCTC11293_02959: leucine/isoleucine/valine transporter permease subunit [K01998]
  tcyN (NCTC11293_00219): L-cystine import ATP-binding protein TcyN [K01995]
  artM_2 (NCTC11293_02932): Arginine transport ATP-binding protein ArtM [K01995]
  livF_4 (NCTC11293_02960): LIV-I protein F [K01995, K01996]
  livF_2 (NCTC11293_00218): LIV-I protein F [K01996]
  livF_3 (NCTC11293_02931): LIV-I protein F [K01996]
  metQ (NCTC11293_04880): D-methionine-binding lipoprotein metQ precursor [K02073]
  metP (NCTC11293_04882): Methionine import system permease protein MetP [K02072]
  metN (NCTC11293_04881): Methionine import ATP-binding protein MetN [K02071]
  amiC_1 (NCTC11293_00187): Aliphatic amidase expression-regulating protein [K11959]
  amiC_2 (NCTC11293_01340): Aliphatic amidase expression-regulating protein [K11959]
  livH_1 (NCTC11293_00188): LIV-I protein H [K11960]
  NCTC11293_00189: leucine/isoleucine/valine transporter permease subunit [K11961]
  lptB (NCTC11293_00190): Lipopolysaccharide export system ATP-binding protein LptB [K11962]
  livF_1 (NCTC11293_00191): LIV-I protein F [K11963]
  oppA (NCTC11293_01096): Stage 0 sporulation protein KA [K15580]
  dppB_1 (NCTC11293_01097): Dipeptide transport system permease protein dppB [K15581]
  gsiD_1 (NCTC11293_01098): Glutathione transport system permease protein gsiD [K15582]
  gsiA_2 (NCTC11293_01099): Glutathione import ATP-binding protein GsiA [K10823, K15583]
  NCTC11293_00891: Probable monoacyl phosphatidylinositol tetramannoside-binding protein LpqW precursor [K13889]
  NCTC11293_00890: Probable monoacyl phosphatidylinositol tetramannoside-binding protein LpqW precursor [K13889]
  NCTC11293_00892: Probable monoacyl phosphatidylinositol tetramannoside-binding protein LpqW precursor [K13889]
  gsiC_1 (NCTC11293_00895): Glutathione transport system permease protein gsiC [K13890]
  oppC_1 (NCTC11293_00894): Oligopeptide transport system permease protein oppC [K13891]
  gsiA_1 (NCTC11293_00893): Glutathione import ATP-binding protein GsiA [K13892]
  fepB_2 (NCTC11293_01886): Ferrienterobactin-binding periplasmic protein precursor [K23185]
  fepB_1 (NCTC11293_01877): Ferrienterobactin-binding periplasmic protein precursor [K23185]
  yhfQ (NCTC11293_01585): Putative ABC transporter substrate-binding lipoprotein yhfQ precursor [K25286]
  yfiY_1 (NCTC11293_04536): Probable siderophore-binding lipoprotein yfiY precursor [K25286]
  fepD_1 (NCTC11293_01889): Ferric enterobactin transport system permease protein fepD [K23186]
  fepD_2 (NCTC11293_04533): Ferric enterobactin transport system permease protein fepD [K23186]
  fepD_3 (NCTC11293_04645): Ferric enterobactin transport system permease protein fepD [K23186]
  fepG_1 (NCTC11293_01888): Ferric enterobactin transport system permease protein fepG [K23187]
  fecD (NCTC11293_04534): Iron(III) dicitrate transport system permease protein fecD [K23187]
  fepG_2 (NCTC11293_04646): Ferric enterobactin transport system permease protein fepG [K23187]
  yusV_1 (NCTC11293_01887): Probable siderophore transport system ATP-binding protein YusV [K23188; EC 7.2.2.17, 7.2.2.-]
  yusV_5 (NCTC11293_04535): Probable siderophore transport system ATP-binding protein YusV [K23188; EC 7.2.2.17, 7.2.2.-]
  yusV_6 (NCTC11293_04647): Probable siderophore transport system ATP-binding protein YusV [K23188; EC 7.2.2.17, 7.2.2.-]
  NCTC11293_02059: Uncharacterized periplasmic iron-binding protein HI_0362 precursor [K11601]
  mntB_1 (NCTC11293_02061): Manganese transport system membrane protein mntB [K11602]
  yusV_2 (NCTC11293_02060): Probable siderophore transport system ATP-binding protein YusV [K11603; EC 7.2.2.5]
  bioY (NCTC11293_05163): Biotin ECF transporter S component BioY [K03523]
  bioN (NCTC11293_05161): Energy-coupling factor transporter transmembrane protein BioN [K16783]
  bioM (NCTC11293_05162): Biotin transport ATP-binding protein BioM [K16784; EC 7.6.2.-]
  ecfT (NCTC11293_01488): Energy-coupling factor transporter transmembrane protein EcfT [K16785]
  NCTC11293_00963: ABC-2 type transporter [K09690]
  tagH (NCTC11293_00962): Teichoic acids export ATP-binding protein TagH [K09691; EC 7.5.2.14]
  NCTC11293_06418: FtsX-like permease family [K09813]
  lolD_2 (NCTC11293_06419): Lipoprotein-releasing system ATP-binding protein LolD [K09814; EC 7.6.2.-]
  ftsX (NCTC11293_05722): Cell division protein FtsX [K09811]
  ftsE (NCTC11293_05721): Cell division ATP-binding protein FtsE [K09812]
  irtA_1 (NCTC11293_01563): Iron import ATP-binding/permease protein IrtA [K14698; EC 7.-.-.-]
  irtA_3 (NCTC11293_02527): Iron import ATP-binding/permease protein IrtA [K14698; EC 7.-.-.-]
  irtB_1 (NCTC11293_01564): Iron import ATP-binding/permease protein IrtB [K14699; EC 7.-.-.-]
  irtB_2 (NCTC11293_02528): Iron import ATP-binding/permease protein IrtB [K14699; EC 7.-.-.-]
  NCTC11293_00995: Putative multidrug export ATP-binding/permease protein SAV1866 [K18887]
  yheH_1 (NCTC11293_00996): Probable multidrug resistance ABC transporter ATP-binding/permease protein YheH [K18888]
  msbA (NCTC11293_01368): Lipid A export ATP-binding/permease protein MsbA [K16012]
  cydD (NCTC11293_01366): ATP-binding/permease protein CydD [K16013]
  yheS_1 (NCTC11293_03738): Uncharacterized ABC transporter ATP-binding protein YheS [K18230]
  yjjK_2 (NCTC11293_03936): Uncharacterized ABC transporter ATP-binding protein YjjK [K18230]
  yheS_2 (NCTC11293_04219): Uncharacterized ABC transporter ATP-binding protein YheS [K18230]
  yojI (NCTC11293_03879): ABC transporter ATP-binding protein YojI [K06160]
